L-threonine degradation via oxydo-reductase pathway in Thermococcus aciditolerans

Class: Amino-acid degradation. Proteins placed by automatic annotation (unreviewed entries).

Sub-pathway: glycine from L-threonine
Step 1 of 2: L-threonine 3-dehydrogenase (EC 1.1.1.103). Genes: tdh (FPV09_04170, A0A5C0SQ08)
  L-threonine + NAD(+) = (2S)-2-amino-3-oxobutanoate + NADH + H(+) [RHEA:13161]
